Pathway: Amino sugar and nucleotide sugar metabolism - Populus trichocarpa (black cottonwood)
KEGG pathway pop00520
Organism: Populus trichocarpa (black cottonwood) (Eukaryotes > Plants > Eudicots > Willow family)
Derived from the reference map by orthology, which does not show that the pathway is active here.
Class: Metabolism > Glycan biosynthesis and metabolism

[UDP-GlcNAc biosynthesis, eukaryotes, Fru-6P => UDP-GlcNAc (module M00892, complete in this genome)]
(1) D-Fructose 6-phosphate => D-Glucosamine 6-phosphate. L-Glutamine + D-Fructose 6-phosphate <=> L-Glutamate + D-Glucosamine 6-phosphate (R00768, EC 2.6.1.16). Catalysed by glutamine---fructose-6-phosphate transaminase (isomerizing): 7459227.
(2) D-Glucosamine 6-phosphate => N-Acetyl-D-glucosamine 6-phosphate. Acetyl-CoA + D-Glucosamine 6-phosphate <=> CoA + N-Acetyl-D-glucosamine 6-phosphate (R02058, EC 2.3.1.4). Catalysed by glucosamine-phosphate N-acetyltransferase: 112324966.
(3) N-Acetyl-D-glucosamine 6-phosphate <=> N-Acetyl-alpha-D-glucosamine 1-phosphate (R08193, EC 5.4.2.3). Catalysed by phosphoacetylglucosamine mutase: 18094212.
(4) N-Acetyl-alpha-D-glucosamine 1-phosphate => UDP-N-acetyl-alpha-D-glucosamine. UTP + N-Acetyl-alpha-D-glucosamine 1-phosphate <=> Diphosphate + UDP-N-acetyl-alpha-D-glucosamine (R00416, EC 2.7.7.23). Catalysed by UDP-N-acetylglucosamine/UDP-N-acetylgalactosamine diphosphorylase: 18094641, 7461967.

[UDP-Glc biosynthesis, Glc => UDP-Glc (module M00549, complete in this genome)]
(1) alpha-D-Glucose => alpha-D-Glucose 6-phosphate. ATP + alpha-D-Glucose <=> ADP + alpha-D-Glucose 6-phosphate (R01786, EC 2.7.1.1). Catalysed by hexokinase: 7461567, 7465544, 7470585, 7478513, 7482338, 7493962.
(2) alpha-D-Glucose 6-phosphate <=> D-Glucose 1-phosphate. D-Glucose 1-phosphate <=> alpha-D-Glucose 6-phosphate (R00959, EC 5.4.2.2). Catalysed by phosphoglucomutase: 7475519, 7476777, 7482159, 7482898.
(3) D-Glucose 1-phosphate <=> UDP-glucose. UTP + D-Glucose 1-phosphate <=> Diphosphate + UDP-glucose (R00289, EC 2.7.7.64, 2.7.7.9). Catalysed by UTP--glucose-1-phosphate uridylyltransferase: 18097549, 18106486, 7493860; UDP-sugar pyrophosphorylase: 7467856.

[UDP-Xyl/L-Ara biosynthesis, UDP-Glc => UDP-Xyl => UDP-L-Ala (module M00997, complete in this genome)]
(1) UDP-glucose => UDP-glucuronate. UDP-glucose + H2O + 2 NAD+ <=> UDP-glucuronate + 2 NADH + 2 H+ (R00286, EC 1.1.1.22). Catalysed by UDPglucose 6-dehydrogenase: 7460723, 7461176, 7467886, 7468330.
(2) UDP-glucuronate => UDP-D-xylose. UDP-glucuronate <=> UDP-D-xylose + CO2 (R01384, EC 4.1.1.35). Catalysed by UDP-glucuronate decarboxylase: 7457932, 7458154, 7467583, 7478842, 7485717, 7491302, 7492260.
(3) UDP-D-xylose <=> UDP-L-arabinose. UDP-L-arabinose <=> UDP-D-xylose (R01473, EC 5.1.3.5). Catalysed by UDP-arabinose 4-epimerase: 7455859, 7479608, 7485151, 7490752.

[GDP-Man biosynthesis, Man => GDP-Man (module M01015, complete in this genome)]
(1) D-Mannose => D-Mannose 6-phosphate. ATP + D-Mannose <=> ADP + D-Mannose 6-phosphate (R01326, EC 2.7.1.1). Catalysed by hexokinase: 7461567, 7465544, 7470585, 7478513, 7482338, 7493962.
(2) D-Mannose 6-phosphate <=> D-Mannose 1-phosphate (R01818, EC 5.4.2.8). Catalysed by phosphomannomutase: 18105217, 7496948.
(3) D-Mannose 1-phosphate <=> GDP-mannose. GTP + D-Mannose 1-phosphate <=> Diphosphate + GDP-mannose (R00885, EC 2.7.7.13). Catalysed by mannose-1-phosphate guanylyltransferase: 7474871, 7483469, 7487278, 7487979, 7490373, 7497784.

[UDP-L-Ara biosynthesis, L-Ala => UDP-L-Ala (module M00998, complete in this genome)]
(1) L-Arabinose => beta-L-Arabinose 1-phosphate. ATP + L-Arabinose <=> ADP + beta-L-Arabinose 1-phosphate (R01754, EC 2.7.1.46). Catalysed by L-arabinokinase: 18107561, 18107850.
(2) beta-L-Arabinose 1-phosphate <=> UDP-L-arabinose. UTP + beta-L-Arabinose 1-phosphate <=> Diphosphate + UDP-L-arabinose (R03077, EC 2.7.7.64). Catalysed by UDP-sugar pyrophosphorylase: 7467856.

[UDP-GlcA biosynthesis, myo-inositol => GlcA => UDP-GlcA (module M00994, complete in this genome)]
(1) myo-Inositol => D-Glucuronate. myo-Inositol + Oxygen <=> D-Glucuronate + H2O (R01184, EC 1.13.99.1). Catalysed by inositol oxygenase: 18107349, 18107663, 7471467.
(2) D-Glucuronate => D-Glucuronate 1-phosphate. ATP + D-Glucuronate <=> ADP + D-Glucuronate 1-phosphate (R01476, EC 2.7.1.43). Catalysed by glucuronokinase: 7467648.
(3) D-Glucuronate 1-phosphate <=> UDP-glucuronate. UTP + D-Glucuronate 1-phosphate <=> Diphosphate + UDP-glucuronate (R01381, EC 2.7.7.64). Catalysed by UDP-sugar pyrophosphorylase: 7467856.

[GDP-L-Fuc biosynthesis, L-Fuc => GDP-L-Fuc (module M01001, complete in this genome)]
(1) L-Fucose => L-Fucose 1-phosphate. ATP + L-Fucose <=> ADP + L-Fucose 1-phosphate (R03161, EC 2.7.1.52). Catalysed by fucokinase / fucose-1-phosphate guanylyltransferase: 7486785.
(2) L-Fucose 1-phosphate <=> GDP-L-fucose. GTP + L-Fucose 1-phosphate <=> Diphosphate + GDP-L-fucose (R01951, EC 2.7.7.30). Catalysed by fucokinase / fucose-1-phosphate guanylyltransferase: 7486785.

[Further reactions]
  N-Acetyl-alpha-D-galactosamine 1-phosphate <=> UDP-N-acetyl-D-galactosamine. UTP + N-Acetyl-alpha-D-galactosamine 1-phosphate <=> Diphosphate + UDP-N-acetyl-D-galactosamine (R10183, EC 2.7.7.83). Catalysed by UDP-N-acetylglucosamine/UDP-N-acetylgalactosamine diphosphorylase: 18094641, 7461967.
  N-Acetyl-D-glucosamine => N-Acetyl-D-glucosamine 6-phosphate. ATP + N-Acetyl-D-glucosamine <=> ADP + N-Acetyl-D-glucosamine 6-phosphate (R01201, EC 2.7.1.59). Catalysed by N-acetylglucosamine kinase: 18103527, 7457643, 7466304.
  D-Fructose 6-phosphate <=> D-Mannose 6-phosphate. D-Mannose 6-phosphate <=> D-Fructose 6-phosphate (R00772, EC 5.3.1.8). Catalysed by mannose-6-phosphate isomerase: 18099486, 7456827.
  alpha-D-Galactose 1-phosphate <=> UDP-alpha-D-galactose. UDP-glucose + alpha-D-Galactose 1-phosphate <=> D-Glucose 1-phosphate + UDP-alpha-D-galactose (R00955, EC 2.7.7.12). Catalysed by UDPglucose--hexose-1-phosphate uridylyltransferase: 7470722, 7491037.
  UDP-glucuronate <=> UDP-D-galacturonate (R01385, EC 5.1.3.6). Catalysed by UDP-glucuronate 4-epimerase: 18107096, 7453966, 7461623, 7465535, 7482182, 7485273, 7488896, 7495839.
  UDP-glucose <=> UDP-alpha-D-galactose (R00291, EC 5.1.3.2). Catalysed by UDP-glucose 4-epimerase: 7465846, 7467083, 7497851.
  Chitin => N-Acetyl-D-glucosamine. Chitin + H2O <=> N-Acetyl-D-glucosamine + Chitin (R01206, EC 3.2.1.14). Catalysed by chitinase: 112324307, 112327829, 127904339, 18100581, 18103616, 18103617, 18104571, 18104572, 18105662, 18105663, 18105664, 18107793, 18108499, 7467473, 7467474, 7468675, 7469572, 7479547, 7488628, 7494120, 7494121, 7494125, 7497095, 7497231, 7498090; basic endochitinase B: 18102173, 7466811, 7470435, 7474958, 7474964, 7474965.
  D-Glucosamine => D-Glucosamine 6-phosphate. ATP + D-Glucosamine <=> ADP + D-Glucosamine 6-phosphate (R01961, EC 2.7.1.1). Catalysed by hexokinase: 7461567, 7465544, 7470585, 7478513, 7482338, 7493962.
  Chitin => Chitobiose. Chitin + H2O <=> Chitobiose + Chitin (R02334, EC 3.2.1.14). Catalysed by chitinase: 112324307, 112327829, 127904339, 18100581, 18103616, 18103617, 18104571, 18104572, 18105662, 18105663, 18105664, 18107793, 18108499, 7467473, 7467474, 7468675, 7469572, 7479547, 7488628, 7494120, 7494121, 7494125, 7497095, 7497231, 7498090; basic endochitinase B: 18102173, 7466811, 7470435, 7474958, 7474964, 7474965.
  Chitobiose => N-Acetyl-D-glucosamine. Chitobiose + H2O <=> 2 N-Acetyl-D-glucosamine (R00022, EC 3.2.1.52). Catalysed by hexosaminidase: 18095014, 18095016, 7458608, 7462126.
  alpha-D-Glucose 6-phosphate <=> beta-D-Fructose 6-phosphate (R02740, EC 5.3.1.9). Catalysed by glucose-6-phosphate isomerase: 7461813, 7483947.
  alpha-D-Glucose 6-phosphate <=> D-Fructose 6-phosphate (R13199, EC 5.3.1.9). Catalysed by glucose-6-phosphate isomerase: 7461813, 7483947.
  D-Glucose 1-phosphate <=> ADP-glucose. ATP + D-Glucose 1-phosphate <=> Diphosphate + ADP-glucose (R00948, EC 2.7.7.27). Catalysed by glucose-1-phosphate adenylyltransferase: 18106371, 7455379, 7456025, 7456364, 7465604, 7469083, 7470001, 7477625, 7479731.
  UDP-glucose => UDP-6-sulfoquinovose. UDP-glucose + Sulfite <=> UDP-6-sulfoquinovose + H2O (R05775, EC 3.13.1.1). Catalysed by UDP-sulfoquinovose synthase: 7470695.
  UDP-D-xylose => 1,4-beta-D-Xylan. UDP-D-xylose + 1,4-beta-D-Xylan <=> UDP + 1,4-beta-D-Xylan (R03928, EC 2.4.2.24). Catalysed by 1,4-beta-D-xylan synthase: 7478856, 7491280.
  1,4-beta-D-Xylan => D-Xylose. D-Xylose + 1,4-beta-D-Xylan <=> 1,4-beta-D-Xylan + H2O (R01433, EC 3.2.1.37). Catalysed by xylan 1,4-beta-xylosidase: 18095176, 7473018, 7480784, 7485036.
  UDP-L-arabinose <=> UDP-L-arabinofuranose (R09009, EC 5.4.99.30). Catalysed by reversibly glycosylated polypeptide / UDP-arabinopyranose mutase: 18105769, 18107340, 7454575, 7468140, 7480594, 7491099, 7498218.
  Arabinan => L-Arabinose. Arabinan + H2O <=> Arabinan + L-Arabinose (R01762, EC 3.2.1.55). Catalysed by alpha-L-arabinofuranosidase: 7464047, 7479632.
  GDP-mannose <=> GDP-L-galactose (R00889, EC 5.1.3.18). Catalysed by GDP-D-mannose 3', 5'-epimerase: 112325814, 18098964.
  GDP-mannose <=> GDP-L-gulose (R07672, EC 5.1.3.18). Catalysed by GDP-D-mannose 3', 5'-epimerase: 112325814, 18098964.
  alpha-D-Galactose 1-phosphate <=> UDP-alpha-D-galactose. UTP + alpha-D-Galactose 1-phosphate <=> Diphosphate + UDP-alpha-D-galactose (R00502, EC 2.7.7.64). Catalysed by UDP-sugar pyrophosphorylase: 7467856.
  1-Phospho-alpha-D-galacturonate => D-Galacturonate. ATP + D-Galacturonate <=> ADP + 1-Phospho-alpha-D-galacturonate (R01980, EC 2.7.1.44). Catalysed by galacturonokinase: 7485481.
  UDP-D-galacturonate => Pectin. n UDP-D-galacturonate <=> n UDP + Pectin (R05191, EC 2.4.1.43). Catalysed by alpha-1,4-galacturonosyltransferase: 112324535, 112325167, 18097647, 18098150, 18100052, 18105773, 18105982, 18107451, 18109362, 7454325, 7459496, 7486845, 7487113, 7488923, 7489183, 7494027.
  D-Fructose => D-Fructose 6-phosphate. ATP + D-Fructose <=> ADP + D-Fructose 6-phosphate (R00760, EC 2.7.1.1, 2.7.1.4). Catalysed by hexokinase: 7461567, 7465544, 7470585, 7478513, 7482338, 7493962; fructokinase: 18099373, 18106908, 18108366, 7454461, 7482157, 7491751, 7493548.
  alpha-D-Xylose 1-phosphate <=> UDP-D-xylose. UTP + alpha-D-Xylose 1-phosphate <=> Diphosphate + UDP-D-xylose (R01471, EC 2.7.7.64). Catalysed by UDP-sugar pyrophosphorylase: 7467856.
  N-Acetyl-D-galactosamine => N-Acetyl-alpha-D-galactosamine 1-phosphate. N-Acetyl-D-galactosamine + ATP <=> N-Acetyl-alpha-D-galactosamine 1-phosphate + ADP (R08967, EC 2.7.1.157). Catalysed by N-acetylgalactosamine kinase: 7485841, 7485886.

[Modules complete in this genome]
  UDP-Glc biosynthesis, Glc => UDP-Glc (M00549)
  UDP-GlcNAc biosynthesis, eukaryotes, Fru-6P => UDP-GlcNAc (M00892)
  UDP-L-Ara biosynthesis, L-Ala => UDP-L-Ala (M00998)
  UDP-Xyl/L-Ara biosynthesis, UDP-Glc => UDP-Xyl => UDP-L-Ala (M00997)
  UDP-GlcA/GalA biosynthesis, UDP-Glc => UDP-GlcA => UDP-GalA (M00999)
  UDP-GlcA biosynthesis, myo-inositol => GlcA => UDP-GlcA (M00994)
  UDP-GlcNAc biosynthesis, GlcNAc => UDP-GlcNAc (M01003)
  GDP-Man biosynthesis, Man => GDP-Man (M01015)
  GDP-L-Fuc biosynthesis, L-Fuc => GDP-L-Fuc (M01001)
  GDP-Man biosynthesis, Fru-6P => GDP-Man (M01000)
